Glycerolipid metabolism in unclassified Bacteroidales (metagenomic species pangenome msp_1273)
Subsystem of Gut microbiome atlas model msp_1273, a genome-scale metabolic model of unclassified Bacteroidales (metagenomic species pangenome msp_1273). It holds 5 reactions.
The model file names no subsystems; reactions are grouped by the subsystem or pathway that their identifiers have in BiGG, VMH, KEGG or MetaCyc, so a group may be only a fragment of its pathway.

1. Glycerol-ester acylhydrolase, EC 3.1.1.23, 3.1.1.79
   H2O + Glyceride => Carboxylic acid + H+ + Glycerol  (cytosol)

2. ATP:glycerol 3-phosphotransferase, EC 2.7.1.30
   ATP + Glycerol => ADP + Glycerol-3-phosphate  (cytosol)

3. D-Glyceraldehyde:NAD+ oxidoreductase, EC 1.2.1.3
   H2O + NAD + D-Glyceraldehyde => NADH + 2 H+ + Glycerate  (cytosol)

4. ATP:1,2-diacylglycerol 3-phosphotransferase, EC 2.7.1.107
   ATP + 1,2-Diacyl-sn-glycerol => ADP + 1,2-diacyl-sn-glycerol 3-phosphate  (cytosol)

5. 1-acylglycerol-3-phosphate O-acyltransferase, EC 2.3.1.51
   1-Acyl-sn-glycerol 3-phosphate + Acyl-CoA => CoA + 1,2-diacyl-sn-glycerol 3-phosphate  (cytosol)